Phosphatidylethanolamine biosynthesis in Cercospora zeae-maydis SCOH1-5

Class: Phospholipid metabolism. Proteins placed by automatic annotation (unreviewed entries).

Sub-pathway: phosphatidylethanolamine from CDP-diacylglycerol
Step 1 of 2: CDP-diacylglycerol--serine O-phosphatidyltransferase (EC 2.7.8.8). Genes: CERZMDRAFT_95511 (A0A6A6FLH3)
  a CDP-1,2-diacyl-sn-glycerol + L-serine = a 1,2-diacyl-sn-glycero-3-phospho-L-serine + CMP + H(+) [RHEA:16913]
Step 2 of 2: phosphatidylserine decarboxylase (EC 4.1.1.65). Genes: PSD2 (CERZMDRAFT_69855, A0A6A6F835), PSD1 (CERZMDRAFT_33132, A0A6A6FTA9)
  a 1,2-diacyl-sn-glycero-3-phospho-L-serine + H(+) = a 1,2-diacyl-sn-glycero-3-phosphoethanolamine + CO2 [RHEA:20828]

Not placed at a step:
Other members. Genes: CERZMDRAFT_91239 (A0A6A6F9P9)
